UDP-N-acetyl-alpha-D-glucosamine biosynthesis in Tripterygium wilfordii

Class: Nucleotide-sugar biosynthesis. Proteins placed by automatic annotation (unreviewed entries).

Sub-pathway: N-acetyl-alpha-D-glucosamine 1-phosphate from alpha-D-glucosamine 6-phosphate (route I)
Step 1 of 2: glucosamine-phosphate N-acetyltransferase (EC 2.3.1.4). Genes: HS088_TW13G00330 (A0A7J7CU15), HS088_TW05G00530 (A0A7J7DND7)
  D-glucosamine 6-phosphate + acetyl-CoA = N-acetyl-D-glucosamine 6-phosphate + CoA + H(+) [RHEA:10292]
Step 2 of 2: phosphoacetylglucosamine mutase (EC 5.4.2.3). Genes: HS088_TW20G00038 (A0A7J7C6B2)
  N-acetyl-alpha-D-glucosamine 1-phosphate = N-acetyl-D-glucosamine 6-phosphate [RHEA:23804]

Not placed at a step:
Other members. Genes: HS088_TW14G00628 (A0A7J7CQU5)
